One subsystem of AGORA2 Polynesia massiliensis MS3, a genome-scale metabolic model of Polynesia massiliensis MS3, version 2.01: 4 reactions and 5 genes.
Reactions are grouped by the subsystem they have in other AGORA2 strains.

reaction | equation | compartment | EC | gene rule | PMID
Coproporphyrinogen Oxidase (O2 Required) | Coproporphyrinogen III + 2 H+ + O2 → 2 CO2 + 2 H2O + Protoporphyrinogen IX | cytoplasm | 1.3.3.3 | Polynesia_massiliensis_MS3.RAST.CDS.6163 or Polynesia_massiliensis_MS3.RAST.CDS.1723 | -
glutamate-1-semialdehyde aminotransferase | L-Glutamate 1-semialdehyde ⇌ 5-Amino-4-oxopentanoate | cytoplasm | 5.4.3.8 | Polynesia_massiliensis_MS3.RAST.CDS.3068 | -
Porphobilinogen Synthase | 2 5-Amino-4-oxopentanoate → 2 H2O + H+ + Porphobilinogen | cytoplasm | 4.2.1.24 | Polynesia_massiliensis_MS3.RAST.CDS.3069 | -
Hydroxymethylbilane Synthase | H2O + 4 Porphobilinogen → Hydroxymethylbilane + 4 Ammonium | cytoplasm | 2.5.1.61, 4.3.1.8 | Polynesia_massiliensis_MS3.RAST.CDS.3071 | -

Subsystem: Heme synthesis